Organism: Cryptococcus wingfieldii CBS 7118. Proteins placed by automatic annotation (unreviewed entries).

Sub-pathway: chorismate from D-erythrose 4-phosphate and phosphoenolpyruvate
Step 1 of 7: 3-deoxy-7-phosphoheptulonate synthase (EC 2.5.1.54). Genes: L198_00902 (A0A1E3K300)
  D-erythrose 4-phosphate + phosphoenolpyruvate + H2O = 7-phospho-2-dehydro-3-deoxy-D-arabino-heptonate + phosphate [RHEA:14717]
Step 6 of 7: 3-phosphoshikimate 1-carboxyvinyltransferase (EC 2.5.1.19); 3-dehydroquinate synthase (EC 4.2.3.4); 3-dehydroquinate dehydratase (EC 4.2.1.10); shikimate dehydrogenase (NADP(+)) (EC 1.1.1.25); shikimate kinase (EC 2.7.1.71). Genes: L198_02236 (A0A1E3JR82)
  3-phosphoshikimate + phosphoenolpyruvate = 5-O-(1-carboxyvinyl)-3-phosphoshikimate + phosphate [RHEA:21256]
  7-phospho-2-dehydro-3-deoxy-D-arabino-heptonate = 3-dehydroquinate + phosphate [RHEA:21968]
  3-dehydroquinate = 3-dehydroshikimate + H2O [RHEA:21096]
  shikimate + NADP(+) = 3-dehydroshikimate + NADPH + H(+) [RHEA:17737]
  shikimate + ATP = 3-phosphoshikimate + ADP + H(+) [RHEA:13121]
Step 7 of 7: chorismate synthase (EC 4.2.3.5). Genes: L198_01590 (A0A1E3JZN8)
  5-O-(1-carboxyvinyl)-3-phosphoshikimate = chorismate + phosphate [RHEA:21020]

Pathway: chorismate biosynthesis (metabolic intermediate biosynthesis) in Cryptococcus wingfieldii CBS 7118.
